Fatty acid beta-oxidation in Paenibacillus monticola

Class: Lipid metabolism. Proteins placed by automatic annotation (unreviewed entries).

Other members. Genes: GJB61_29395 (A0A7X2HBI8)
